AGORA2 Paeniclostridium sordellii JGS444: Folate metabolism
Organism: Paeniclostridium sordellii JGS444
22 reactions and 17 genes.
Reactions are grouped by the subsystem they have in other AGORA2 strains.

1. 4-amino-4-deoxychorismate synthase, EC 2.6.1.85
   chorismate + L-glutamine -> 4-amino-4-deoxychorismate + L-glutamate  (cytoplasm)
   Genes: Paeniclostridium_sordellii_JGS444__.RAST.CDS.933 or Paeniclostridium_sordellii_JGS444__.RAST.CDS.519 or Paeniclostridium_sordellii_JGS444__.RAST.CDS.934
   MetaNetX MNXR30623

2. 4-aminobenzoate synthase, EC 4.1.3.38
   4-amino-4-deoxychorismate -> 4-Aminobenzoate + H+ + Pyruvate  (cytoplasm)
   Genes: Paeniclostridium_sordellii_JGS444__.RAST.CDS.935
   MetaNetX MNXR467

3. dihydropteroate synthase, EC 2.5.1.15
   2-Amino-4-hydroxy-6-hydroxymethyl-7,8-dihydropteridine + 4-Aminobenzoate -> Dihydropteroate + H2O  (cytoplasm)
   Genes: Paeniclostridium_sordellii_JGS444__.RAST.CDS.938
   MetaNetX MNXR1587

4. dihydrofolate synthase, EC 6.3.2.12
   ATP + Dihydropteroate + L-glutamate -> ADP + 7,8-Dihydrofolate + H+ + phosphate  (cytoplasm)
   Genes: Paeniclostridium_sordellii_JGS444__.RAST.CDS.2728 and Paeniclostridium_sordellii_JGS444__.RAST.CDS.2728
   MetaNetX MNXR32670

5. dihydrofolate reductase, EC 1.5.1.3
   7,8-Dihydrofolate + NADP+ <-> Folate + NADPH  (cytoplasm)
   Genes: Paeniclostridium_sordellii_JGS444__.RAST.CDS.626
   MetaNetX MNXR2269

6. Dihydrofolate Reductase, EC 1.5.1.3
   7,8-Dihydrofolate + H+ + NADPH <-> NADP+ + 5,6,7,8-Tetrahydrofolate  (cytoplasm)
   Genes: Paeniclostridium_sordellii_JGS444__.RAST.CDS.626
   Rhea 15012; KEGG R00939; MetaNetX MNXR97401

7. TetrahydrofolateL-glutamate gamma-ligase (ADP-forming), EC 6.3.2.17
   ATP + L-glutamate + 5,6,7,8-Tetrahydrofolate -> ADP + H+ + phosphate + Tetrahydrofolyl-[Glu](2)  (cytoplasm)
   Genes: Paeniclostridium_sordellii_JGS444__.RAST.CDS.2728 and Paeniclostridium_sordellii_JGS444__.RAST.CDS.2728
   MetaNetX MNXR82872

8. Formate-Tetrahydrofolate Ligase, EC 6.3.2.17
   ATP + Formate + 5,6,7,8-Tetrahydrofolate -> 10-Formyltetrahydrofolate + ADP + phosphate  (cytoplasm)
   Genes: Paeniclostridium_sordellii_JGS444__.RAST.CDS.2932
   MetaNetX MNXR2319

9. Folylpolyglutamate Synthetase (10Fthf), EC 6.3.2.17
   10-Formyltetrahydrofolate + ATP + 4 L-glutamate -> 10-formyltetrahydrofolate-[Glu](5) + ADP + 3 H2O + H+ + phosphate  (cytoplasm)
   Genes: Paeniclostridium_sordellii_JGS444__.RAST.CDS.2728 and Paeniclostridium_sordellii_JGS444__.RAST.CDS.2728
   MetaNetX MNXR81305

10. Methenyltetrahydrofolate Cyclohydrolase, EC 3.5.4.9
   H2O + 5,10-Methenyltetrahydrofolate <-> 10-Formyltetrahydrofolate + H+  (cytoplasm)
   Genes: Paeniclostridium_sordellii_JGS444__.RAST.CDS.2932 or (Paeniclostridium_sordellii_JGS444__.RAST.CDS.2930 and Paeniclostridium_sordellii_JGS444__.RAST.CDS.2930)
   Rhea 23703; KEGG R01655; MetaNetX MNXR101748

11. Glutamate formiminotransferase (EC 2.1.2.5) @ Glutamate formyltransferase
   5-Formiminotetrahydrofolate + L-glutamate <-> N-Formimidoyl-L-glutamate + H+ + 5,6,7,8-Tetrahydrofolate  (cytoplasm)
   Genes: Paeniclostridium_sordellii_JGS444__.RAST.CDS.103
   MetaNetX MNXR32839

12. dihydropteroate synthase, EC 2.5.1.15
   2-Amino-4-hydroxy-6-hydroxymethyl-7,8-dihydropteridine diphosphate + 4-Aminobenzoate -> Dihydropteroate + Diphosphate  (cytoplasm)
   Genes: Paeniclostridium_sordellii_JGS444__.RAST.CDS.938
   MetaNetX MNXR69004

13. dihydroneopterin aldolase, EC 4.1.2.25
   Dihydroneopterin -> 2-Amino-4-hydroxy-6-hydroxymethyl-7,8-dihydropteridine + glycolaldehyde  (cytoplasm)
   Genes: Paeniclostridium_sordellii_JGS444__.RAST.CDS.939
   MetaNetX MNXR1567

14. 2-amino-4-hydroxy-6-hydroxymethyldihydropteridine diphosphokinase, EC 2.7.6.3
   2-Amino-4-hydroxy-6-hydroxymethyl-7,8-dihydropteridine + ATP -> 2-Amino-4-hydroxy-6-hydroxymethyl-7,8-dihydropteridine diphosphate + AMP + H+  (cytoplasm)
   Genes: Paeniclostridium_sordellii_JGS444__.RAST.CDS.940
   MetaNetX MNXR55638

15. Formiminotetrahydrofolate Cyclodeaminase (Ec 4.3.1.4), EC 3.2.1.18
   5-Formiminotetrahydrofolate + 2 H+ <-> 5,10-Methenyltetrahydrofolate + Ammonium  (cytoplasm)
   Genes: Paeniclostridium_sordellii_JGS444__.RAST.CDS.2931 or Paeniclostridium_sordellii_JGS444__.RAST.CDS.105
   MetaNetX MNXR82885

16. Methylenetetrahydrofolate Dehydrogenase (NADP), EC 1.5.1.5
   5,10-Methylenetetrahydrofolate + NADP+ <-> 5,10-Methenyltetrahydrofolate + NADPH  (cytoplasm)
   Genes: Paeniclostridium_sordellii_JGS444__.RAST.CDS.2930 and Paeniclostridium_sordellii_JGS444__.RAST.CDS.2930
   Rhea 22815; KEGG R01220; MetaNetX MNXR101749

17. 5-Formethyltetrahydrofolate Cyclo-Ligase, EC 6.3.3.2
   5-formyltetrahydrofolate(2-) + ATP -> ADP + 5,10-Methenyltetrahydrofolate + phosphate  (cytoplasm)
   Genes: Paeniclostridium_sordellii_JGS444__.RAST.CDS.3431
   Rhea 10491; KEGG R02301; MetaNetX MNXR99668

18. methylenetetrahydrofolate reductase NADPH2, EC 1.5.1.20
   5-Methyltetrahydrofolate + NADP+ <-> 2 H+ + 5,10-Methylenetetrahydrofolate + NADPH  (cytoplasm)
   Genes: Paeniclostridium_sordellii_JGS444__.RAST.CDS.2928
   MetaNetX MNXR3645

19. GTP 7, 8-8, 9-Dihydrolase, EC 3.5.4.16
   GTP + H2O -> Formamidopyrimidine nucleoside triphosphate  (cytoplasm)
   Genes: Paeniclostridium_sordellii_JGS444__.RAST.CDS.937
   MetaNetX MNXR2834

20. Formamidopyrimidine Nucleoside Triphosphate 7, 8-8, 9-Dihydrolase, EC 3.5.4.16
   Formamidopyrimidine nucleoside triphosphate + H2O -> 2,5-Diaminopyrimidine nucleoside triphosphate + Formate + H+  (cytoplasm)
   Genes: Paeniclostridium_sordellii_JGS444__.RAST.CDS.937
   MetaNetX MNXR85297

21. GTP 7, 8-8, 9-Dihydrolase, EC 3.5.4.16
   2,5-Diaminopyrimidine nucleoside triphosphate -> 2,5-Diamino-6-(5-triphosphoryl-3,4-trihydroxy-2-oxopentyl)- amino-4-oxopyrimidine  (cytoplasm)
   Genes: Paeniclostridium_sordellii_JGS444__.RAST.CDS.937
   MetaNetX MNXR74388

22. 2-Amino-4-Hydroxy-6- (Erythro-1, 2, 3-Trihydroxypropyl) Dihydropteridine Triphosphate 7, 8-8, 9-Dihydrolase, EC 3.5.4.16
   7,8-dihydroneopterin 3-triphosphate(4-) + H2O -> 2,5-Diamino-6-(5-triphosphoryl-3,4-trihydroxy-2-oxopentyl)- amino-4-oxopyrimidine  (cytoplasm)
   Genes: Paeniclostridium_sordellii_JGS444__.RAST.CDS.937
   MetaNetX MNXR74304

Genes: Paeniclostridium_sordellii_JGS444__.RAST.CDS.935, Paeniclostridium_sordellii_JGS444__.RAST.CDS.933, Paeniclostridium_sordellii_JGS444__.RAST.CDS.519, Paeniclostridium_sordellii_JGS444__.RAST.CDS.934, Paeniclostridium_sordellii_JGS444__.RAST.CDS.626, Paeniclostridium_sordellii_JGS444__.RAST.CDS.2728, Paeniclostridium_sordellii_JGS444__.RAST.CDS.939, Paeniclostridium_sordellii_JGS444__.RAST.CDS.938, Paeniclostridium_sordellii_JGS444__.RAST.CDS.2931, Paeniclostridium_sordellii_JGS444__.RAST.CDS.105, Paeniclostridium_sordellii_JGS444__.RAST.CDS.3431, Paeniclostridium_sordellii_JGS444__.RAST.CDS.2932, Paeniclostridium_sordellii_JGS444__.RAST.CDS.103, Paeniclostridium_sordellii_JGS444__.RAST.CDS.940, Paeniclostridium_sordellii_JGS444__.RAST.CDS.2928, Paeniclostridium_sordellii_JGS444__.RAST.CDS.2930, Paeniclostridium_sordellii_JGS444__.RAST.CDS.937